# Mycolic acid biosynthesis - Ruminiclostridium papyrosolvens
KEGG pathway rpay00074
Organism: Ruminiclostridium papyrosolvens (Prokaryotes > Bacteria > Clostridia > Ruminiclostridium)
The steps and any description are KEGG's general ones. This genome's genes are matched to them by orthology.
Class: Metabolism > Lipid metabolism

Reactions
* Malonyl-CoA + Acyl-carrier protein => Malonyl-[acyl-carrier protein]. Malonyl-CoA + Acyl-carrier protein <=> CoA + Malonyl-[acyl-carrier protein] (R01626, EC 2.3.1.39). Catalysed by [acyl-carrier-protein] S-malonyltransferase: fabD (P0092_10180), P0092_10905, fabD (P0092_15740).
* Apo-[acyl-carrier protein] => Acyl-carrier protein. CoA + Apo-[acyl-carrier protein] <=> Adenosine 3',5'-bisphosphate + Acyl-carrier protein (R01625, EC 2.7.8.7). Catalysed by holo-[acyl-carrier protein] synthase: acpS (P0092_00165), acpS (P0092_03250).

Other genes on the map
* P0092_03265: acyl carrier protein [K02078]
* P0092_03820: acyl carrier protein [K02078]
* P0092_04080: acyl carrier protein [K02078]
* P0092_05340: phosphopantetheine-binding protein [K02078]
* acpP (P0092_10190): acyl carrier protein [K02078]
* P0092_17120: phosphopantetheine-binding protein [K02078]
* P0092_17285: phosphopantetheine-binding protein [K02078]
* P0092_17310: acyl carrier protein [K02078]
* P0092_18445: acyl carrier protein [K02078]
* P0092_20190: acyl carrier protein [K02078]
